Pathway: Galactose metabolism - Methanobacterium ferruginis
KEGG pathway mfeg00052
Organism: Methanobacterium ferruginis (Prokaryotes > Archaea > Methanobacteriota > Methanobacterium)
Projected from a reference pathway through KEGG orthologs, so not all of it need apply to this organism.
Only part of this genome's gene assignments is listed here.
Class: Metabolism > Carbohydrate metabolism

Reactions
- D-Glucose 1-phosphate <=> alpha-D-Glucose 6-phosphate (R00959, EC 5.4.2.2). Catalysed by phosphomannomutase / phosphoglucomutase: GCM10025860_09800.
